Pathway: Glycerophospholipid metabolism - Paenarthrobacter nicotinovorans
KEGG pathway pnv00564
Organism: Paenarthrobacter nicotinovorans (Prokaryotes > Bacteria > Actinomycetota > Paenarthrobacter)
Derived from the reference map by orthology, which does not show that the pathway is active here.
Only part of this genome's gene assignments is listed here.
Class: Metabolism > Lipid metabolism

## Reactions
* CDP-diacylglycerol => Phosphatidylglycerophosphate. CDP-diacylglycerol + sn-Glycerol 3-phosphate <=> CMP + Phosphatidylglycerophosphate (R01801, EC 2.7.8.5). Catalysed by CDP-diacylglycerol---glycerol-3-phosphate 3-phosphatidyltransferase: pgsA (JMY29_07530).
* Phosphatidylglycerol => Cardiolipin. 2 Phosphatidylglycerol <=> Cardiolipin + Glycerol (R07390, EC 2.7.8.-). Catalysed by cardiolipin synthase A/B: cls (JMY29_17605).
